Myo-inositol degradation into D-glucuronate in Anseranas semipalmata

Class: Polyol metabolism. Proteins placed by automatic annotation (unreviewed entries).

Sub-pathway: D-glucuronate from myo-inositol
Step 1 of 1: inositol oxygenase (EC 1.13.99.1). Genes: Miox (ANSSEM_R04398, A0A7K9VM16)
  myo-inositol + O2 = D-glucuronate + H2O + H(+) [RHEA:23696]
